Peptidoglycan biosynthesis in Siansivirga zeaxanthinifaciens CC-SAMT-1

Class: Cell wall biogenesis. Proteins placed by automatic annotation (unreviewed entries).

Member: D-alanine--D-alanine ligase (EC 6.3.2.4). Genes: ddl (AW14_00980, A0A0C5VT92)
  2 D-alanine + ATP = D-alanyl-D-alanine + ADP + phosphate + H(+) [RHEA:11224]
Member: UDP-N-acetylmuramate dehydrogenase (EC 1.3.1.98). Genes: murB (AW14_08485, A0A0C5WLG9)
  UDP-N-acetyl-alpha-D-muramate + NADP(+) = UDP-N-acetyl-3-O-(1-carboxyvinyl)-alpha-D-glucosamine + NADPH + H(+) [RHEA:12248]
Member: glutamate racemase (EC 5.1.1.3). Genes: murI (AW14_05570, A0A0C5WKC0)
  L-glutamate = D-glutamate [RHEA:12813]
Member: UDP-N-acetylmuramoyl-L-alanine--D-glutamate ligase (EC 6.3.2.9). Genes: murD (AW14_00125, A0A0C5W591)
  UDP-N-acetyl-alpha-D-muramoyl-L-alanine + D-glutamate + ATP = UDP-N-acetyl-alpha-D-muramoyl-L-alanyl-D-glutamate + ADP + phosphate + H(+) [RHEA:16429]
Member: UDP-N-acetylglucosamine 1-carboxyvinyltransferase (EC 2.5.1.7). Genes: murA (AW14_09860, A0A0C5WC60)
  phosphoenolpyruvate + UDP-N-acetyl-alpha-D-glucosamine = UDP-N-acetyl-3-O-(1-carboxyvinyl)-alpha-D-glucosamine + phosphate [RHEA:18681]
Member: UDP-N-acetylmuramate--L-alanine ligase (EC 6.3.2.8). Genes: murC (AW14_00110, A0A0C5WHX2)
  UDP-N-acetyl-alpha-D-muramate + L-alanine + ATP = UDP-N-acetyl-alpha-D-muramoyl-L-alanine + ADP + phosphate + H(+) [RHEA:23372]
Member: UDP-N-acetylmuramoyl-L-alanyl-D-glutamate--2,6-diaminopimelate ligase (EC 6.3.2.13). Genes: murE (AW14_00135, A0A0C5WHX5)
  UDP-N-acetyl-alpha-D-muramoyl-L-alanyl-D-glutamate + meso-2,6-diaminopimelate + ATP = UDP-N-acetyl-alpha-D-muramoyl-L-alanyl-gamma-D-glutamyl-meso-2,6-diaminopimelate + ADP + phosphate + H(+) [RHEA:23676]
Member: peptidoglycan glycosyltransferase (EC 2.4.99.28). Genes: mtgA (AW14_04895, A0A0C5WCN6)
  [GlcNAc-(1->4)-Mur2Ac(oyl-L-Ala-gamma-D-Glu-L-Lys-D-Ala-D-Ala)](n)-di-trans,octa-cis-undecaprenyl diphosphate + beta-D-GlcNAc-(1->4)-Mur2Ac(oyl-L-Ala-gamma-D-Glu-L-Lys-D-Ala-D-Ala)-di-trans,octa-cis-undecaprenyl diphosphate = [GlcNAc-(1->4)-Mur2Ac(oyl-L-Ala-gamma-D-Glu-L-Lys-D-Ala-D-Ala)](n+1)-di-trans,octa-cis-undecaprenyl diphosphate + di-trans,octa-cis-undecaprenyl diphosphate + H(+) [RHEA:23708]
Member: UDP-N-acetylmuramoyl-tripeptide--D-alanyl-D-alanine ligase (EC 6.3.2.10). Genes: murF (AW14_01490, A0A0C5W5U8)
  D-alanyl-D-alanine + UDP-N-acetyl-alpha-D-muramoyl-L-alanyl-gamma-D-glutamyl-meso-2,6-diaminopimelate + ATP = UDP-N-acetyl-alpha-D-muramoyl-L-alanyl-gamma-D-glutamyl-meso-2,6-diaminopimeloyl-D-alanyl-D-alanine + ADP + phosphate + H(+) [RHEA:28374]
Member: phospho-N-acetylmuramoyl-pentapeptide-transferase (EC 2.7.8.13). Genes: mraY (AW14_00130, A0A0C5WAC2)
  UDP-N-acetyl-alpha-D-muramoyl-L-alanyl-gamma-D-glutamyl-meso-2,6-diaminopimeloyl-D-alanyl-D-alanine + di-trans,octa-cis-undecaprenyl phosphate = di-trans,octa-cis-undecaprenyl diphospho-N-acetyl-alpha-D-muramoyl-L-alanyl-D-glutamyl-meso-2,6-diaminopimeloyl-D-alanyl-D-alanine + UMP [RHEA:28386]
Member: undecaprenyldiphospho-muramoylpentapeptide beta-N-acetylglucosaminyltransferase (EC 2.4.1.227). Genes: murG (AW14_00115, A0A0C5VSV2)
  di-trans,octa-cis-undecaprenyl diphospho-N-acetyl-alpha-D-muramoyl-L-alanyl-D-glutamyl-meso-2,6-diaminopimeloyl-D-alanyl-D-alanine + UDP-N-acetyl-alpha-D-glucosamine = di-trans,octa-cis-undecaprenyl diphospho-[N-acetyl-alpha-D-glucosaminyl-(1->4)]-N-acetyl-alpha-D-muramoyl-L-alanyl-D-glutamyl-meso-2,6-diaminopimeloyl-D-alanyl-D-alanine + UDP + H(+) [RHEA:31227]
